# D-Amino acid metabolism - Acidihalobacter aeolianus
KEGG pathway aaeo00470
Organism: Acidihalobacter aeolianus (Prokaryotes > Bacteria > other Gammaproteobacteria > Acidihalobacter)
Derived from the reference map by orthology, which does not show that the pathway is active here.
Class: Metabolism > Metabolism of other amino acids

## Reactions
* D-Ornithine <=> 5-Amino-2-oxopentanoic acid. D-Ornithine + 2-Oxo acid <=> 5-Amino-2-oxopentanoic acid + D-Amino acid (R02459, EC 2.6.1.21). Catalysed by D-alanine transaminase: BJI67_04395.
* D-Arginine <=> 5-Guanidino-2-oxopentanoate. D-Arginine + 2-Oxo acid <=> 5-Guanidino-2-oxopentanoate + D-Amino acid (R02924, EC 2.6.1.21). Catalysed by D-alanine transaminase: BJI67_04395.
* L-Arginine <=> D-Arginine (R00567, EC 5.1.1.10). Catalysed by amino-acid racemase: BJI67_06095.
* L-Alanine <=> D-Alanine (R00401, EC 5.1.1.1). Catalysed by alanine racemase: BJI67_04890.
* D-Alanine <=> Pyruvate. D-Alanine + 2-Oxoglutarate <=> Pyruvate + D-Glutamate (R01148, EC 2.6.1.21). Catalysed by D-alanine transaminase: BJI67_04395.
* D-Alanine => D-Alanyl-D-alanine. ATP + 2 D-Alanine <=> ADP + Orthophosphate + D-Alanyl-D-alanine (R01150, EC 6.3.2.4). Catalysed by D-alanine-D-alanine ligase: BJI67_13355.
* D-Alanine <=> Pyruvate. D-Amino acid + Pyruvate <=> 2-Oxo acid + D-Alanine (R01344, EC 2.6.1.21). Catalysed by D-alanine transaminase: BJI67_04395.
* L-Glutamine <=> D-Glutamine (R00579, EC 5.1.1.10). Catalysed by amino-acid racemase: BJI67_06095.
* D-Glutamate => UDP-N-acetylmuramoyl-L-alanyl-D-glutamate. ATP + UDP-N-acetylmuramoyl-L-alanine + D-Glutamate <=> ADP + Orthophosphate + UDP-N-acetylmuramoyl-L-alanyl-D-glutamate (R02783, EC 6.3.2.9). Catalysed by UDP-N-acetylmuramoylalanine--D-glutamate ligase: murD (BJI67_13380).
* L-Glutamate <=> D-Glutamate (R00260, EC 5.1.1.3). Catalysed by glutamate racemase: BJI67_05575.
* L-Serine <=> D-Serine (R00589, EC 5.1.1.10). Catalysed by amino-acid racemase: BJI67_06095.
* L-Ornithine <=> D-Ornithine (R00672, EC 5.1.1.10). Catalysed by amino-acid racemase: BJI67_06095.
* D-Phenylalanine => Phenylpyruvate. D-Phenylalanine + H2O + Quinone <=> Phenylpyruvate + Ammonia + Hydroquinone (R01374, EC 1.4.5.1). Catalysed by D-amino-acid dehydrogenase: BJI67_06205.
* D-Phenylalanine <=> Phenylpyruvate. D-Phenylalanine + 2-Oxoglutarate <=> Phenylpyruvate + D-Glutamate (R01582, EC 2.6.1.21). Catalysed by D-alanine transaminase: BJI67_04395.
* L-Cysteine <=> D-Cysteine (R00903, EC 5.1.1.10). Catalysed by amino-acid racemase: BJI67_06095.
* LL-2,6-Diaminoheptanedioate <=> meso-2,6-Diaminoheptanedioate (R02735, EC 5.1.1.7). Catalysed by diaminopimelate epimerase: BJI67_00140.
* meso-2,6-Diaminoheptanedioate => L-Lysine. meso-2,6-Diaminoheptanedioate <=> L-Lysine + CO2 (R00451, EC 4.1.1.20). Catalysed by diaminopimelate decarboxylase: BJI67_00125.
* L-Lysine <=> D-Lysine (R00460, EC 5.1.1.10). Catalysed by amino-acid racemase: BJI67_06095.
* D-Lysine => 6-Amino-2-oxohexanoate. D-Lysine + 2-Oxo acid <=> 6-Amino-2-oxohexanoate + D-Amino acid (R02851, EC 2.6.1.21). Catalysed by D-alanine transaminase: BJI67_04395.
